Organism: Mus musculus (translated from human by orthology)

Regulation collected from pathway and interaction resources:
Ar (Androgen receptor) regulates transcription of [this gene product] [HTRIdb; PMID 20610535]
Foxp3 (Forkhead box protein P3) regulates transcription of [this gene product] [HTRIdb; PMID 20554955]
Binding partners, no direction known: [this gene product] [HINT, HPRD; PMID 19338303, 28097769, 7814371]

Target: Kyat1
Identifier: Q8BTY1
Protein name: Kynurenine--oxoglutarate transaminase 1